# Alanine, aspartate and glutamate metabolism - Streptantibioticus cattleyicolor NRRL 8057 = DSM 46488
KEGG pathway sct00250
Organism: Streptantibioticus cattleyicolor NRRL 8057 = DSM 46488 (Prokaryotes > Bacteria > Actinomycetota > Streptantibioticus)
Genes are placed on KEGG's reference pathway by orthology. The organism may not use every step.
Class: Metabolism > Amino acid metabolism

[GABA (gamma-Aminobutyrate) shunt (module M00027, complete in this genome)]
(1) L-Glutamate => 4-Aminobutanoate. L-Glutamate <=> 4-Aminobutanoate + CO2 (R00261, EC 4.1.1.15). Catalysed by glutamate decarboxylase: SCAT_p0577.
(2) 4-Aminobutanoate <=> Succinate semialdehyde. 4-Aminobutanoate + 2-Oxoglutarate <=> Succinate semialdehyde + L-Glutamate (R01648, EC 2.6.1.19). Catalysed by 4-aminobutyrate aminotransferase: SCAT_4843; 4-aminobutyrate aminotransferase / (S)-3-amino-2-methylpropionate transaminase / 5-aminovalerate transaminase: gabT (SCAT_4473).
(3) Succinate semialdehyde => Succinate. Succinate semialdehyde + NAD+ + H2O <=> Succinate + NADH + H+ (R00713, EC 1.2.1.16). Catalysed by succinate-semialdehyde dehydrogenase / glutarate-semialdehyde dehydrogenase: gabD (SCAT_3672), gabD (SCAT_5419), SCAT_p0424. Alternatively: Succinate semialdehyde + NADP+ + H2O <=> Succinate + NADPH + H+ (R00714, EC 1.2.1.16, 1.2.1.79). Catalysed by succinate-semialdehyde dehydrogenase / glutarate-semialdehyde dehydrogenase: gabD, SCAT_p0424.

[Further reactions]
  L-Glutamate <=> Ammonia + 2-Oxoglutarate. L-Glutamate + NAD+ + H2O <=> 2-Oxoglutarate + Ammonia + NADH + H+ (R00243, EC 1.4.1.2). Catalysed by glutamate dehydrogenase: SCAT_2005.
  L-Glutamate <=> Ammonia + 2-Oxoglutarate. L-Glutamate + NADP+ + H2O <=> 2-Oxoglutarate + Ammonia + NADPH + H+ (R00248, EC 1.4.1.13, 1.4.1.4). Catalysed by glutamate dehydrogenase (NADP+): gdh (SCAT_5814); glutamate synthase (NADPH) large chain: gltA (SCAT_1152); glutamate synthase (NADPH) small chain: gltB (SCAT_1151).
  L-Glutamine + 2-Oxoglutarate => L-Glutamate. 2 L-Glutamate + NADP+ <=> L-Glutamine + 2-Oxoglutarate + NADPH + H+ (R00114, EC 1.4.1.13). Catalysed by glutamate synthase (NADPH) large chain: gltA; glutamate synthase (NADPH) small chain: gltB.
  L-Glutamate => L-Glutamine. ATP + L-Glutamate + Ammonia <=> ADP + Orthophosphate + L-Glutamine (R00253, EC 6.3.1.2). Catalysed by glutamine synthetase: SCAT_1093, glnA (SCAT_1319), glnA (SCAT_1343), SCAT_5195.
  L-Glutamine => Ammonia + L-Glutamate. L-Glutamine + H2O <=> L-Glutamate + Ammonia (R00256, EC 3.5.1.2, 6.3.5.5). Catalysed by glutaminase: glsA (SCAT_p0656); carbamoyl-phosphate synthase large subunit: pyrAB (SCAT_5341); carbamoyl-phosphate synthase small subunit: pyrAA (SCAT_5340); phosphoribosylformylglycinamidine synthase subunit PurQ / glutaminase: purQ (SCAT_3348).
  L-Glutamine => Carbamoyl phosphate. 2 ATP + L-Glutamine + HCO3- + H2O <=> 2 ADP + Orthophosphate + L-Glutamate + Carbamoyl phosphate (R00575, EC 6.3.5.5). Catalysed by carbamoyl-phosphate synthase large subunit: pyrAB; carbamoyl-phosphate synthase small subunit: pyrAA.
  L-Glutamine => D-Glucosamine 6-phosphate. L-Glutamine + D-Fructose 6-phosphate <=> L-Glutamate + D-Glucosamine 6-phosphate (R00768, EC 2.6.1.16). Catalysed by glutamine---fructose-6-phosphate transaminase (isomerizing): glmS (SCAT_1859), glmS (SCAT_3631), SCAT_4095.
  L-Glutamine => 5-Phosphoribosylamine. 5-Phosphoribosylamine + Diphosphate + L-Glutamate <=> L-Glutamine + 5-Phospho-alpha-D-ribose 1-diphosphate + H2O (R01072, EC 2.4.2.14). Catalysed by amidophosphoribosyltransferase: purF (SCAT_3351).
  (S)-1-Pyrroline-5-carboxylate <=> L-Glutamate. (S)-1-Pyrroline-5-carboxylate + NAD+ + 2 H2O <=> L-Glutamate + NADH + H+ (R00707, EC 1.2.1.88). Catalysed by 1-pyrroline-5-carboxylate dehydrogenase: SCAT_4353.
  (S)-1-Pyrroline-5-carboxylate <=> L-Glutamate. (S)-1-Pyrroline-5-carboxylate + NADP+ + 2 H2O <=> L-Glutamate + NADPH + H+ (R00708, EC 1.2.1.88). Catalysed by 1-pyrroline-5-carboxylate dehydrogenase: SCAT_4353.
  L-Alanine <=> Pyruvate. L-Alanine + 2-Oxoglutarate <=> Pyruvate + L-Glutamate (R00258, EC 2.6.1.2). Catalysed by alanine-synthesizing transaminase: yfbQ (SCAT_3866).
  Pyruvate => L-Alanine. L-Alanine + NAD+ + H2O <=> Pyruvate + Ammonia + NADH + H+ (R00396, EC 1.4.1.1). Catalysed by alanine dehydrogenase: ald (SCAT_0968).
  L-Aspartate <=> Oxaloacetate. L-Aspartate + 2-Oxoglutarate <=> Oxaloacetate + L-Glutamate (R00355, EC 2.6.1.1). Catalysed by aspartate aminotransferase: aspC (SCAT_3558).
  L-Aspartate => Oxaloacetate. L-Aspartate + H2O + Oxygen <=> Oxaloacetate + Ammonia + Hydrogen peroxide (R00357, EC 1.4.3.16). Catalysed by L-aspartate oxidase: nadB (SCAT_2628).
  L-Asparagine => L-Aspartate. L-Asparagine + H2O <=> L-Aspartate + Ammonia (R00485, EC 3.5.1.1). Catalysed by L-asparaginase: SCAT_p1167.
  L-Aspartate <=> D-Aspartate (R00491, EC 5.1.1.13). Catalysed by aspartate racemase: SCAT_2681.
  L-Aspartate <=> L-Asparagine. ATP + L-Aspartate + L-Glutamine + H2O <=> AMP + Diphosphate + L-Asparagine + L-Glutamate (R00578, EC 6.3.5.4). Catalysed by asparagine synthase (glutamine-hydrolysing): asnH (SCAT_0075), asnO (SCAT_2662), asnO (SCAT_4284).
  L-Aspartate => N6-(1,2-Dicarboxyethyl)-AMP. GTP + IMP + L-Aspartate <=> GDP + Orthophosphate + N6-(1,2-Dicarboxyethyl)-AMP (R01135, EC 6.3.4.4). Catalysed by adenylosuccinate synthase: purA (SCAT_3332).
  N6-(1,2-Dicarboxyethyl)-AMP => Fumarate. N6-(1,2-Dicarboxyethyl)-AMP <=> Fumarate + AMP (R01083, EC 4.3.2.2). Catalysed by adenylosuccinate lyase: SCAT_0357.
  L-Aspartate => N-Carbamoyl-L-aspartate. Carbamoyl phosphate + L-Aspartate <=> Orthophosphate + N-Carbamoyl-L-aspartate (R01397, EC 2.1.3.2). Catalysed by aspartate carbamoyltransferase catalytic subunit: pyrB (SCAT_5337).
  L-Aspartate => N-(L-Arginino)succinate. ATP + L-Citrulline + L-Aspartate <=> AMP + Diphosphate + N-(L-Arginino)succinate (R01954, EC 6.3.4.5). Catalysed by argininosuccinate synthase: argG (SCAT_p0367).
  N-(L-Arginino)succinate => Fumarate. N-(L-Arginino)succinate <=> Fumarate + L-Arginine (R01086, EC 4.3.2.1). Catalysed by argininosuccinate lyase: argH (SCAT_5256).

[Modules complete in this genome]
  GABA (gamma-Aminobutyrate) shunt (M00027)
